Pentose phosphate pathway in Ibidorhyncha struthersii

Class: Carbohydrate degradation. Proteins placed by automatic annotation (unreviewed entries).

Sub-pathway: D-ribose 5-phosphate from D-ribulose 5-phosphate (non-oxidative stage)
Step 1 of 1: ribose-5-phosphate isomerase (EC 5.3.1.6). Genes: Rpia (IBISTR_R06176, A0A7K7UGP4)
  aldehydo-D-ribose 5-phosphate = D-ribulose 5-phosphate [RHEA:14657]

Sub-pathway: D-glyceraldehyde 3-phosphate and beta-D-fructose 6-phosphate from D-ribose 5-phosphate and D-xylulose 5-phosphate (non-oxidative stage)
Step 2 of 3: transaldolase (EC 2.2.1.2). Genes: Taldo1 (IBISTR_R03313, A0A7K7UCM7)
  D-sedoheptulose 7-phosphate + D-glyceraldehyde 3-phosphate = D-erythrose 4-phosphate + beta-D-fructose 6-phosphate [RHEA:17053]

Sub-pathway: D-ribulose 5-phosphate from D-glucose 6-phosphate (oxidative stage)
Step 2 of 3: 6-phosphogluconolactonase (EC 3.1.1.31). Genes: Pgls (IBISTR_R01137, A0A7K7UJ90)
  6-phospho-D-glucono-1,5-lactone + H2O = 6-phospho-D-gluconate + H(+) [RHEA:12556]
Step 2 of 3: 6-phosphogluconolactonase (EC 3.1.1.31); glucose-6-phosphate dehydrogenase (NADP(+)) (EC 1.1.1.49); glucose-6-phosphate dehydrogenase [NAD(P)(+)] (EC 1.1.1.363); glucose 1-dehydrogenase [NAD(P)(+)] (EC 1.1.1.47). Genes: H6pd (IBISTR_R08791, A0A7K7UHA1)
  6-phospho-D-glucono-1,5-lactone + H2O = 6-phospho-D-gluconate + H(+) [RHEA:12556]
  D-glucose 6-phosphate + NADP(+) = 6-phospho-D-glucono-1,5-lactone + NADPH + H(+) [RHEA:15841]
  D-glucose 6-phosphate + NAD(+) = 6-phospho-D-glucono-1,5-lactone + NADH + H(+) [RHEA:38215]
  D-glucosamine 6-phosphate + NADP(+) = 2-amino-2-deoxy-6-phospho-D-glucono-1,5-lactone + NADPH + 2 H(+) [RHEA:62088]
  D-glucose + NAD(+) = D-glucono-1,5-lactone + NADH + H(+) [RHEA:14293]
  D-galactose 6-phosphate + NADP(+) = 6-phospho-D-galactono-1,5-lactone + NADPH + H(+) [RHEA:62072]
  D-glucose 6-sulfate + NADP(+) = 6-sulfo-D-glucono-1,5-lactone + NADPH + H(+) [RHEA:62080]
  D-glucose + NADP(+) = D-glucono-1,5-lactone + NADPH + H(+) [RHEA:14405]
  D-galactose 6-phosphate + NAD(+) = 6-phospho-D-galactono-1,5-lactone + NADH + H(+) [RHEA:62076]
  2-deoxy-D-glucose 6-phosphate + NAD(+) = 2-deoxy-6-phospho-D-glucono-1,5-lactone + NADH + H(+) [RHEA:62064]
  2-deoxy-D-glucose 6-phosphate + NADP(+) = 2-deoxy-6-phospho-D-glucono-1,5-lactone + NADPH + H(+) [RHEA:62068]
Step 3 of 3: phosphogluconate dehydrogenase (NADP(+)-dependent, decarboxylating) (EC 1.1.1.44). Genes: Pgd (IBISTR_R08797, A0A7K7UJG9)
  6-phospho-D-gluconate + NADP(+) = D-ribulose 5-phosphate + CO2 + NADPH [RHEA:10116]
